EMBL GEMs Halobacillus salinus Marseille P2480: Glyoxylate Metabolism
Organism: Halobacillus salinus Marseille P2480
3 reactions and 3 genes.
The model file names no subsystems; reactions are grouped by the subsystem or pathway that their identifiers have in BiGG, VMH, KEGG or MetaCyc, so a group may be only a fragment of its pathway.

- ATP + (R)-Glycerate => 3-Phospho-D-glycerate + ADP + H+ in the cytosol. Glycerate kinase (EC 2.7.1.31), encoded by WP_079478094.1 or WP_079478744.1.
- Glyoxylate + H+ + Nicotinamide adenine dinucleotide - reduced => Glycolate + Nicotinamide adenine dinucleotide in the cytosol. Glycolate dehydrogenase (NAD) (EC 1.1.1.79), encoded by WP_079478353.1.
- Glyoxylate + H+ + Nicotinamide adenine dinucleotide phosphate - reduced => Glycolate + Nicotinamide adenine dinucleotide phosphate in the cytosol. Glycolate dehydrogenase (NADP) (EC 1.1.1.79), encoded by WP_079478353.1.